Organism: Colletotrichum incanum. Proteins placed by automatic annotation (unreviewed entries).

Member: molybdopterin synthase (EC 2.8.1.12). Genes: cnxH (CI238_06253, A0A166NUG6)
  2 [molybdopterin-synthase sulfur-carrier protein]-C-terminal-Gly-aminoethanethioate + cyclic pyranopterin phosphate + H2O = molybdopterin + 2 [molybdopterin-synthase sulfur-carrier protein]-C-terminal Gly-Gly + 2 H(+) [RHEA:26333]
Member: molybdopterin molybdotransferase (EC 2.10.1.1); molybdopterin adenylyltransferase (EC 2.7.7.75). Genes: CI238_06006 (A0A161W8L2), CI238_05572 (A0A161YD05)
  adenylyl-molybdopterin + molybdate = Mo-molybdopterin + AMP + H(+) [RHEA:35047]
  molybdopterin + ATP + H(+) = adenylyl-molybdopterin + diphosphate [RHEA:31331]
Member: molybdopterin-synthase adenylyltransferase (EC 2.7.7.80); molybdopterin synthase sulfurtransferase (EC 2.8.1.11). Genes: uba4 (CI238_12321, A0A166PYL8)
  [molybdopterin-synthase sulfur-carrier protein]-C-terminal Gly-Gly + ATP + H(+) = [molybdopterin-synthase sulfur-carrier protein]-C-terminal Gly-Gly-AMP + diphosphate [RHEA:43616]
  [molybdopterin-synthase sulfur-carrier protein]-C-terminal Gly-Gly-AMP + S-sulfanyl-L-cysteinyl-[cysteine desulfurase] + AH2 = [molybdopterin-synthase sulfur-carrier protein]-C-terminal-Gly-aminoethanethioate + L-cysteinyl-[cysteine desulfurase] + A + AMP + 2 H(+) [RHEA:48612]
Member: cyclic pyranopterin monophosphate synthase (EC 4.6.1.17); GTP 3',8-cyclase (EC 4.1.99.22). Genes: CI238_04726 (A0A161W6Q5)
  (8S)-3',8-cyclo-7,8-dihydroguanosine 5'-triphosphate = cyclic pyranopterin phosphate + diphosphate [RHEA:49580]
  GTP + AH2 + S-adenosyl-L-methionine = (8S)-3',8-cyclo-7,8-dihydroguanosine 5'-triphosphate + 5'-deoxyadenosine + L-methionine + A + H(+) [RHEA:49576]
Other members. Genes: cnxG (CI238_00452, A0A161W2W6)

Pathway: molybdopterin biosynthesis (cofactor biosynthesis) in Colletotrichum incanum.
